CDP-diacylglycerol biosynthesis in Mycobacterium simiae

Class: Phospholipid metabolism. Proteins placed by automatic annotation (unreviewed entries).

Sub-pathway: CDP-diacylglycerol from sn-glycerol 3-phosphate
Step 3 of 3: phosphatidate cytidylyltransferase (EC 2.7.7.41). Genes: B5M45_22965 (A0A1X0XVK7), F0Q45_02645 (A0A5B1BWI6)
  a 1,2-diacyl-sn-glycero-3-phosphate + CTP + H(+) = a CDP-1,2-diacyl-sn-glycerol + diphosphate [RHEA:16229]
